MapMan bin: Protein homeostasis > protein quality control > smallHsp holdase chaperone activities > class-C-V protein
Species: Triticum aestivum
Database: MapMan bin assignment (PLAZA 5.0)
Identifier: 19.1.8.5
Parent bin: Protein homeostasis > protein quality control > smallHsp holdase chaperone activities

Genes assigned to this bin (2):
- LOC123049179 (18.8 kDa class V heat shock protein)
- LOC123044671 (18.8 kDa class V heat shock protein)
